L-valine degradation in Algicella marina

Class: Amino-acid degradation. Proteins placed by automatic annotation (unreviewed entries).

Member: 3-hydroxyisobutyrate dehydrogenase (EC 1.1.1.31). Genes: mmsB (GO499_04625, A0A6P1SYT1)
  3-hydroxy-2-methylpropanoate + NAD(+) = 2-methyl-3-oxopropanoate + NADH + H(+) [RHEA:17681]
